Hexose metabolism in Paracoccus lichenicola

Class: Carbohydrate metabolism. Proteins placed by automatic annotation (unreviewed entries).

Member: aldose 1-epimerase (EC 5.1.3.3). Genes: GIY56_06820 (A0A6L6HP84)
  alpha-D-glucose = beta-D-glucose [RHEA:10264]
